Pathway: Lysine degradation - Cylindrospermopsis raciborskii
KEGG pathway crk00310
Organism: Cylindrospermopsis raciborskii (Prokaryotes > Bacteria > Cyanobacteriota > Cylindrospermopsis)
Genes are placed on KEGG's reference pathway by orthology. The organism may not use every step.
Class: Metabolism > Amino acid metabolism

Reactions:
5-Oxopentanoate <=> Glutarate. 5-Oxopentanoate + NAD+ + H2O <=> Glutarate + NADH + H+ (R02401, EC 1.2.1.20). Catalysed by succinate-semialdehyde dehydrogenase / glutarate-semialdehyde dehydrogenase: L3I90_12900.
(S)-2-Hydroxyglutarate => 2-Oxoglutarate. (S)-2-Hydroxyglutarate + Quinone <=> 2-Oxoglutarate + Hydroquinone (R12217, EC 1.1.5.13). Catalysed by (S)-2-hydroxyglutarate dehydrogenase: lhgO (L3I90_11890).
Enzyme N6-(dihydrolipoyl)lysine => Enzyme N6-(lipoyl)lysine. Enzyme N6-(dihydrolipoyl)lysine + NAD+ <=> Enzyme N6-(lipoyl)lysine + NADH + H+ (R07618, EC 1.8.1.4). Catalysed by dihydrolipoyl dehydrogenase: lpdA (L3I90_09710).
4-Trimethylammoniobutanal => 4-Trimethylammoniobutanoate. 4-Trimethylammoniobutanal + NAD+ + H2O <=> 4-Trimethylammoniobutanoate + NADH + H+ (R03283, EC 1.2.1.3). Catalysed by aldehyde dehydrogenase (NAD+): L3I90_03375.
